Pathway: Glycerophospholipid metabolism - Corynebacterium diphtheriae HC03
KEGG pathway cdr00564
Organism: Corynebacterium diphtheriae HC03 (Prokaryotes > Bacteria > Actinomycetota > Corynebacterium)
Derived from the reference map by orthology, which does not show that the pathway is active here.
Class: Metabolism > Lipid metabolism

[Reactions]
Phosphatidate => CDP-diacylglycerol. CTP + Phosphatidate <=> Diphosphate + CDP-diacylglycerol (R01799, EC 2.7.7.41). Catalysed by phosphatidate cytidylyltransferase: cdsA (CDHC03_1425).
sn-Glycero-3-phosphocholine => sn-Glycerol 3-phosphate + Choline. sn-Glycero-3-phosphocholine + H2O <=> Choline + sn-Glycerol 3-phosphate (R01030, EC 3.1.4.46). Catalysed by glycerophosphoryl diester phosphodiesterase: glpQ (CDHC03_2136).
sn-Glycerol 3-phosphate <=> Glycerone phosphate. sn-Glycerol 3-phosphate + NAD+ <=> Glycerone phosphate + NADH + H+ (R00842, EC 1.1.1.94). Catalysed by glycerol-3-phosphate dehydrogenase (NAD(P)+): gpsA (CDHC03_1035).
1-Acyl-sn-glycerol 3-phosphate => Phosphatidate. Phosphatidate + CoA <=> 1-Acyl-sn-glycerol 3-phosphate + Acyl-CoA (R02241, EC 2.3.1.51). Catalysed by 1-acyl-sn-glycerol-3-phosphate acyltransferase: plsC (CDHC03_1530).
sn-Glycerol 3-phosphate <=> Glycerone phosphate. sn-Glycerol 3-phosphate + NADP+ <=> Glycerone phosphate + NADPH + H+ (R00844, EC 1.1.1.94). Catalysed by glycerol-3-phosphate dehydrogenase (NAD(P)+): gpsA.
sn-Glycerol 3-phosphate <=> Glycerone phosphate. sn-Glycerol 3-phosphate + FAD <=> Glycerone phosphate + FADH2 (R00848, EC 1.1.5.3). Catalysed by glycerol-3-phosphate dehydrogenase: glpD (CDHC03_2119).
sn-Glycero-3-phosphoethanolamine => Ethanolamine + sn-Glycerol 3-phosphate. sn-Glycero-3-phosphoethanolamine + H2O <=> Ethanolamine + sn-Glycerol 3-phosphate (R01470, EC 3.1.4.46). Catalysed by glycerophosphoryl diester phosphodiesterase: glpQ.
CDP-diacylglycerol => Phosphatidylglycerophosphate. CDP-diacylglycerol + sn-Glycerol 3-phosphate <=> CMP + Phosphatidylglycerophosphate (R01801, EC 2.7.8.5). Catalysed by CDP-diacylglycerol---glycerol-3-phosphate 3-phosphatidyltransferase: pgsA2 (CDHC03_1379).
Phosphatidylglycerol => Cardiolipin. 2 Phosphatidylglycerol <=> Cardiolipin + Glycerol (R07390, EC 2.7.8.-). Catalysed by cardiolipin synthase A/B: cls (CDHC03_1927).

[Compounds on the reference map, across all species]
Acyl-CoA; L-Serine; Acetaldehyde; sn-Glycerol 3-phosphate; Glycerone phosphate; Choline; Phosphatidylcholine; Ethanolamine; CDP-diacylglycerol; CDP-choline; Phosphatidylglycerol; Ethanolamine phosphate; Phosphatidylethanolamine; Phosphatidate; CDP-glycerol; CDP-ethanolamine; Choline phosphate; sn-Glycerol 1-phosphate; 1,2-Diacyl-sn-glycerol; sn-Glycero-3-phosphocholine; 1-Acyl-sn-glycerol 3-phosphate; 1-Phosphatidyl-D-myo-inositol; N-Methylethanolamine phosphate; sn-Glycero-3-phosphoethanolamine; Phosphatidyl-N-methylethanolamine; Acetylcholine; Phosphatidylserine; Acylglycerone phosphate; 1-Acylglycerophosphoinositol; L-Serine-phosphoethanolamine; Phosphatidylglycerophosphate; 2-Acyl-sn-glycerol 3-phosphate; 1-Acyl-sn-glycero-3-phosphocholine; 2-Acyl-sn-glycero-3-phosphocholine; Phosphatidyl-N-dimethylethanolamine; 1-Acyl-sn-glycero-3-phosphoethanolamine; 3-(O-Geranylgeranyl)-sn-glycerol 1-phosphate; 2,3-Bis-(O-geranylgeranyl)-sn-glycerol 1-phosphate; 2-Acyl-sn-glycero-3-phosphoethanolamine; 2-Acyl-sn-glycero-3-phosphoserine; Aminoacyl-phosphatidylglycerol; Cardiolipin; Triethanolamine; Diethanolamine; Phosphodimethylethanolamine; CDP-2,3-bis-(O-geranylgeranyl)-sn-glycerol; 1-Acyl-sn-glycero-3-phosphoserine; 1-Acyl-sn-glycero-3-phosphoglycerol; Monolysocardiolipin; Diacylglycerylhomoserine; Diacylglyceryl-N,N,N-trimethylhomoserine; 2,3-Bis-(O-geranylgeranyl)-sn-glycero-1-phospho-L-serine; 2,3-Bis-(O-phytanyl)-sn-glycerol 1-phosphate; Heptaprenylglyceryl phosphate; Heptaprenylglycerol; Diacetylheptaprenylglycerol

[Related pathways]
Glycolysis / Gluconeogenesis; Glycine, serine and threonine metabolism; Glycerolipid metabolism; Inositol phosphate metabolism; Pyruvate metabolism
